RNA processing > RNA decay > exosome complex
Ostreococcus lucimarinus, MapMan bin assignment (Mercator4 X4, Ensembl Plants 39)

Identifier: 16.8.1
Parent bin: RNA processing > RNA decay
Child terms with annotated genes: RNA processing > RNA decay > exosome complex > EXO9 core complex (4); RNA processing > RNA decay > exosome complex > associated co-factors (6)

RNA processing > RNA decay > exosome complex > EXO9 core complex (4):
OSTLU_30583 OSTLU_38656 OSTLU_5981 OSTLU_8172

RNA processing > RNA decay > exosome complex > associated co-factors (6):
- OSTLU_49799 (hypothetical protein)
- OSTLU_43971 (hypothetical protein)
- OSTLU_25989 (predicted protein)
- OSTLU_39090 (predicted protein)
- OSTLU_50379 (predicted protein)
- OSTLU_805 (predicted protein)
